Pathway: Peroxisome - Mycolicibacterium sp. HK-90
KEGG pathway myh04146
Organism: Mycolicibacterium sp. HK-90 (Prokaryotes > Bacteria > Actinomycetota > Mycolicibacterium)
Derived from the reference map by orthology, which does not show that the pathway is active here.
Class: Cellular Processes > Transport and catabolism

Peroxisomes are essential organelles that play a key role in redox signalling and lipid homeostasis. They contribute to many crucial metabolic processes such as fatty acid oxidation, biosynthesis of ether lipids and free radical detoxification. The biogenesis of peroxisomes starts with the early peroxins PEX3, PEX16 and PEX19 and proceeds via several steps. The import of membrane proteins into peroxisomes needs PEX19 for recognition, targeting and insertion via docking at PEX3. Matrix proteins in the cytosol are recognized by peroxisomal targeting signals (PTS) and transported to the docking complex at the peroxisomal membrane. Peroxisomes' deficiencies lead to severe and often fatal inherited peroxisomal disorders (PD). PDs are usually classified in two groups. The first group is disorders of peroxisome biogenesis which include Zellweger syndrome, and the second group is single peroxisomal enzyme deficiencies.

Genes:
QU592_23385: CaiB/BaiF CoA-transferase family protein [K01796; EC 5.1.99.4]
QU592_26130: CaiB/BaiF CoA-transferase family protein [K01796; EC 5.1.99.4]
QU592_19790: acyl-CoA dehydrogenase [K00232; EC 1.3.3.6]
QU592_11310: long-chain fatty acid--CoA ligase [K01897; EC 6.2.1.3]
QU592_18690: long-chain fatty acid--CoA ligase [K01897; EC 6.2.1.3]
QU592_19060: long-chain fatty acid--CoA ligase [K01897; EC 6.2.1.3]
nudC (QU592_09405): (GenBank) NAD(+) diphosphatase [K03426; EC 3.6.1.22]
QU592_19305: FAD-binding oxidoreductase [K00803; EC 2.5.1.26]
QU592_08185: NADP-dependent isocitrate dehydrogenase [K00031; EC 1.1.1.42]
QU592_09740: hydroxymethylglutaryl-CoA lyase [K01640; EC 4.1.3.4]
QU592_01200: catalase [K03781; EC 1.11.1.6]
QU592_14365: catalase family peroxidase [K03781; EC 1.11.1.6]
QU592_04425: superoxide dismutase family protein [K04565; EC 1.15.1.1]
QU592_29795: superoxide dismutase [K04564; EC 1.15.1.1]
